Kalax.0670s0016 targets
Kalanchoe marnieriana, PlantRegMap

Method: promoter scan with the factor's binding motif, no further support

Genes with the motif in their promoter (1648):
Kalax.0001s0032, Kalax.0001s0055, Kalax.0001s0067, Kalax.0001s0079, Kalax.0001s0126, Kalax.0001s0140, Kalax.0001s0146, Kalax.0001s0148, Kalax.0001s0156, Kalax.0001s0180, Kalax.0001s0193, Kalax.0001s0204, Kalax.0001s0207, Kalax.0001s0230, Kalax.0001s0265, Kalax.0002s0012, Kalax.0002s0019, Kalax.0002s0031, Kalax.0002s0039, Kalax.0002s0040, Kalax.0002s0062, Kalax.0002s0084, Kalax.0002s0096, Kalax.0002s0105, Kalax.0002s0125,
Kalax.0002s0138, Kalax.0002s0149, Kalax.0002s0150, Kalax.0002s0160, Kalax.0002s0181, Kalax.0002s0189, Kalax.0002s0200, Kalax.0002s0243, Kalax.0002s0268, Kalax.0002s0298, Kalax.0003s0050, Kalax.0003s0053, Kalax.0003s0102, Kalax.0003s0113, Kalax.0003s0144, Kalax.0003s0160, Kalax.0003s0166, Kalax.0003s0181, Kalax.0003s0260, Kalax.0003s0267, Kalax.0003s0273, Kalax.0004s0014, Kalax.0004s0023, Kalax.0004s0024, Kalax.0004s0028,
Kalax.0004s0089, Kalax.0004s0113, Kalax.0004s0129, Kalax.0004s0139, Kalax.0004s0176, Kalax.0004s0205, Kalax.0004s0216, Kalax.0004s0223, Kalax.0004s0263, Kalax.0004s0284, Kalax.0004s0325, Kalax.0004s0329, Kalax.0005s0002, Kalax.0005s0014, Kalax.0005s0015, Kalax.0005s0021, Kalax.0005s0038, Kalax.0005s0097, Kalax.0005s0103, Kalax.0005s0119, Kalax.0005s0135, Kalax.0005s0174, Kalax.0005s0217, Kalax.0005s0235, Kalax.0005s0241,
Kalax.0005s0281, Kalax.0005s0312, Kalax.0006s0004, Kalax.0006s0043, Kalax.0006s0066, Kalax.0006s0102, Kalax.0006s0117, Kalax.0006s0152, Kalax.0006s0169, Kalax.0006s0208, Kalax.0007s0008, Kalax.0007s0017, Kalax.0007s0019, Kalax.0007s0105, Kalax.0008s0052, Kalax.0008s0072, Kalax.0008s0147, Kalax.0008s0149, Kalax.0008s0180, Kalax.0008s0207, Kalax.0009s0011, Kalax.0009s0012, Kalax.0009s0062, Kalax.0009s0072, Kalax.0009s0110,
Kalax.0009s0207, Kalax.0009s0269, Kalax.0010s0009, Kalax.0010s0045, Kalax.0010s0154, Kalax.0010s0191, Kalax.0010s0195, Kalax.0010s0218, Kalax.0010s0222, Kalax.0010s0252, Kalax.0010s0266, Kalax.0011s0029, Kalax.0011s0073, Kalax.0011s0090, Kalax.0011s0114, Kalax.0011s0161, Kalax.0012s0044, Kalax.0012s0047, Kalax.0012s0058, Kalax.0012s0148, Kalax.0012s0163, Kalax.0012s0195, Kalax.0012s0233, Kalax.0013s0003, Kalax.0013s0020,
Kalax.0013s0046, Kalax.0013s0058, Kalax.0013s0173, Kalax.0013s0208, Kalax.0013s0258, Kalax.0014s0016, Kalax.0014s0080, Kalax.0014s0141, Kalax.0014s0192, Kalax.0015s0042, Kalax.0015s0046, Kalax.0015s0081, Kalax.0015s0156, Kalax.0015s0158, Kalax.0015s0174, Kalax.0016s0038, Kalax.0016s0083, Kalax.0016s0122, Kalax.0016s0150, Kalax.0016s0156, Kalax.0016s0161, Kalax.0016s0180, Kalax.0016s0212, Kalax.0016s0217, Kalax.0016s0222,
Kalax.0016s0244, Kalax.0017s0014, Kalax.0017s0064, Kalax.0017s0066, Kalax.0017s0070, Kalax.0017s0075, Kalax.0017s0079, Kalax.0017s0110, Kalax.0017s0118, Kalax.0018s0020, Kalax.0018s0032, Kalax.0018s0042, Kalax.0018s0067, Kalax.0018s0069, Kalax.0018s0089, Kalax.0018s0091, Kalax.0018s0100, Kalax.0018s0101, Kalax.0018s0116, Kalax.0018s0119, Kalax.0018s0168, Kalax.0018s0191, Kalax.0019s0036, Kalax.0019s0098, Kalax.0019s0149,
Kalax.0019s0162, Kalax.0019s0167, Kalax.0020s0022, Kalax.0020s0129, Kalax.0020s0205, Kalax.0020s0207, Kalax.0021s0007, Kalax.0021s0031, Kalax.0021s0047, Kalax.0021s0093, Kalax.0021s0130, Kalax.0021s0136, Kalax.0022s0014, Kalax.0022s0029, Kalax.0022s0054, Kalax.0022s0109, Kalax.0022s0118, Kalax.0022s0166, Kalax.0022s0178, Kalax.0023s0092, Kalax.0023s0093, Kalax.0023s0110, Kalax.0023s0147, Kalax.0023s0167, Kalax.0023s0180,
Kalax.0024s0026, Kalax.0024s0027, Kalax.0024s0072, Kalax.0024s0086, Kalax.0024s0106, Kalax.0024s0122, Kalax.0024s0151, Kalax.0024s0169, Kalax.0024s0182, Kalax.0025s0102, Kalax.0025s0114, Kalax.0025s0130, Kalax.0026s0005, Kalax.0026s0147, Kalax.0026s0190, Kalax.0027s0006, Kalax.0027s0047, Kalax.0027s0080, Kalax.0027s0086, Kalax.0027s0164, Kalax.0027s0165, Kalax.0028s0077, Kalax.0028s0092, Kalax.0028s0154, Kalax.0028s0155,
Kalax.0028s0178, Kalax.0029s0091, Kalax.0029s0124, Kalax.0029s0139, Kalax.0029s0144, Kalax.0029s0147, Kalax.0030s0043, Kalax.0030s0095, Kalax.0030s0130, Kalax.0031s0016, Kalax.0031s0043, Kalax.0031s0124, Kalax.0032s0009, Kalax.0032s0096, Kalax.0032s0107, Kalax.0032s0146, Kalax.0032s0147, Kalax.0032s0151, Kalax.0033s0014, Kalax.0033s0026, Kalax.0033s0042, Kalax.0033s0067, Kalax.0033s0096, Kalax.0033s0131, Kalax.0034s0012,
Kalax.0034s0034, Kalax.0034s0074, Kalax.0034s0076, Kalax.0034s0119, Kalax.0034s0142, Kalax.0034s0152, Kalax.0034s0160, Kalax.0035s0004, Kalax.0035s0093, Kalax.0035s0109, Kalax.0035s0113, Kalax.0035s0124, Kalax.0036s0007, Kalax.0036s0034, Kalax.0036s0047, Kalax.0036s0073, Kalax.0036s0074, Kalax.0036s0087, Kalax.0036s0093, Kalax.0036s0157, Kalax.0037s0030, Kalax.0037s0085, Kalax.0037s0097, Kalax.0037s0107, Kalax.0037s0124,
Kalax.0037s0153, Kalax.0038s0013, Kalax.0038s0025, Kalax.0038s0096, Kalax.0038s0139, Kalax.0038s0164, Kalax.0039s0027, Kalax.0039s0105, Kalax.0039s0150, Kalax.0039s0159, Kalax.0039s0163, Kalax.0039s0164, Kalax.0039s0173, Kalax.0040s0013, Kalax.0040s0070, Kalax.0040s0105, Kalax.0040s0108, Kalax.0040s0118, Kalax.0040s0124, Kalax.0041s0046, Kalax.0041s0116, Kalax.0041s0125, Kalax.0042s0018, Kalax.0042s0032, Kalax.0042s0049,
Kalax.0042s0054, Kalax.0042s0080, Kalax.0042s0091, Kalax.0042s0151, Kalax.0043s0017, Kalax.0043s0028, Kalax.0043s0043, Kalax.0043s0082, Kalax.0043s0087, Kalax.0043s0098, Kalax.0044s0031, Kalax.0044s0074, Kalax.0044s0104, Kalax.0044s0155, Kalax.0045s0002, Kalax.0045s0057, Kalax.0045s0060, Kalax.0045s0084, Kalax.0045s0103, Kalax.0045s0111, Kalax.0045s0129, Kalax.0046s0025, Kalax.0046s0040, Kalax.0046s0112, Kalax.0047s0022,
Kalax.0047s0042, Kalax.0047s0043, Kalax.0047s0087, Kalax.0047s0114, Kalax.0048s0028, Kalax.0048s0061, Kalax.0048s0065, Kalax.0048s0066, Kalax.0048s0089, Kalax.0048s0096, Kalax.0048s0099, Kalax.0049s0058, Kalax.0049s0121, Kalax.0050s0030, Kalax.0050s0117, Kalax.0051s0091, Kalax.0051s0114, Kalax.0051s0119, Kalax.0051s0122, Kalax.0052s0016, Kalax.0052s0025, Kalax.0052s0094, Kalax.0052s0129, Kalax.0052s0132, Kalax.0053s0017,
Kalax.0053s0047, Kalax.0053s0053, Kalax.0053s0067, Kalax.0053s0087, Kalax.0053s0114, Kalax.0053s0121, Kalax.0054s0038, Kalax.0054s0064, Kalax.0054s0073, Kalax.0054s0101, Kalax.0055s0027, Kalax.0055s0083, Kalax.0055s0098, Kalax.0055s0119, Kalax.0055s0121, Kalax.0056s0041, Kalax.0056s0043, Kalax.0056s0048, Kalax.0056s0087, Kalax.0056s0099, Kalax.0056s0106, Kalax.0056s0116, Kalax.0056s0140, Kalax.0057s0004, Kalax.0057s0083,
Kalax.0057s0106, Kalax.0057s0143, Kalax.0058s0019, Kalax.0058s0054, Kalax.0058s0065, Kalax.0058s0074, Kalax.0058s0092, Kalax.0058s0093, Kalax.0059s0017, Kalax.0060s0011, Kalax.0060s0017, Kalax.0060s0044, Kalax.0060s0069, Kalax.0061s0073, Kalax.0061s0105, Kalax.0061s0106, Kalax.0061s0107, Kalax.0061s0115, Kalax.0061s0116, Kalax.0061s0117, Kalax.0062s0031, Kalax.0062s0035, Kalax.0062s0048, Kalax.0062s0087, Kalax.0062s0090,
Kalax.0062s0104, Kalax.0063s0015, Kalax.0063s0020, Kalax.0063s0037, Kalax.0063s0048, Kalax.0064s0013, Kalax.0064s0069, Kalax.0064s0104, Kalax.0065s0005, Kalax.0065s0029, Kalax.0065s0059, Kalax.0065s0077, Kalax.0066s0004, Kalax.0066s0015, Kalax.0066s0031, Kalax.0066s0042, Kalax.0067s0016, Kalax.0067s0027, Kalax.0067s0076, Kalax.0067s0081, Kalax.0067s0118, Kalax.0067s0124, Kalax.0068s0029, Kalax.0068s0087, Kalax.0068s0107,
Kalax.0069s0005, Kalax.0069s0019, Kalax.0069s0025, Kalax.0069s0026, Kalax.0069s0064, Kalax.0069s0080, Kalax.0070s0040, Kalax.0070s0045, Kalax.0070s0064, Kalax.0071s0031, Kalax.0071s0061, Kalax.0071s0068, Kalax.0071s0069, Kalax.0072s0050, Kalax.0072s0051, Kalax.0072s0054, Kalax.0072s0058, Kalax.0072s0070, Kalax.0072s0073, Kalax.0073s0024, Kalax.0073s0029, Kalax.0073s0039, Kalax.0073s0064, Kalax.0073s0079, Kalax.0074s0017,
Kalax.0074s0021, Kalax.0074s0049, Kalax.0075s0026, Kalax.0075s0060, Kalax.0076s0033, Kalax.0078s0048, Kalax.0078s0072, Kalax.0078s0077, Kalax.0079s0039, Kalax.0079s0043, Kalax.0079s0067, Kalax.0080s0025, Kalax.0080s0030, Kalax.0080s0046, Kalax.0080s0057, Kalax.0081s0002, Kalax.0081s0020, Kalax.0081s0024, Kalax.0081s0025, Kalax.0081s0089, Kalax.0081s0105, Kalax.0081s0107, Kalax.0082s0024, Kalax.0082s0074, Kalax.0082s0077,
Kalax.0082s0091, Kalax.0083s0052, Kalax.0084s0016, Kalax.0084s0060, Kalax.0084s0078, Kalax.0084s0098, Kalax.0085s0004, Kalax.0085s0036, Kalax.0085s0045, Kalax.0085s0079, Kalax.0085s0088, Kalax.0086s0003, Kalax.0086s0072, Kalax.0086s0073, Kalax.0086s0086, Kalax.0087s0056, Kalax.0087s0057, Kalax.0087s0058, Kalax.0087s0071, Kalax.0087s0081, Kalax.0087s0082, Kalax.0088s0022, Kalax.0088s0029, Kalax.0088s0050, Kalax.0088s0056,
Kalax.0089s0003, Kalax.0089s0044, Kalax.0090s0064, Kalax.0091s0044, Kalax.0091s0045, Kalax.0092s0059, Kalax.0092s0074, Kalax.0092s0097, Kalax.0093s0021, Kalax.0093s0022, Kalax.0093s0058, Kalax.0093s0059, Kalax.0093s0081, Kalax.0093s0082, Kalax.0094s0025, Kalax.0095s0017, Kalax.0095s0031, Kalax.0095s0067, Kalax.0095s0078, Kalax.0095s0079, Kalax.0097s0074, Kalax.0097s0100, Kalax.0097s0101, Kalax.0097s0104, Kalax.0098s0002,
Kalax.0099s0036, Kalax.0099s0041, Kalax.0100s0042, Kalax.0100s0085, Kalax.0100s0091, Kalax.0101s0051, Kalax.0102s0023, Kalax.0102s0044, Kalax.0102s0068, Kalax.0102s0086, Kalax.0103s0018, Kalax.0103s0051, Kalax.0103s0054, Kalax.0104s0049, Kalax.0104s0085, Kalax.0104s0091, Kalax.0105s0012, Kalax.0105s0025, Kalax.0106s0026, Kalax.0106s0067, Kalax.0107s0001, Kalax.0107s0062, Kalax.0107s0068, Kalax.0107s0073, Kalax.0108s0045,
Kalax.0109s0027, Kalax.0109s0040, Kalax.0109s0079, Kalax.0110s0018, Kalax.0110s0024, Kalax.0110s0038, Kalax.0110s0040, Kalax.0110s0069, Kalax.0111s0014, Kalax.0111s0023, Kalax.0112s0004, Kalax.0112s0026, Kalax.0112s0033, Kalax.0112s0040, Kalax.0112s0095, Kalax.0113s0005, Kalax.0113s0017, Kalax.0113s0026, Kalax.0114s0019, Kalax.0114s0054, Kalax.0114s0082, Kalax.0114s0093, Kalax.0114s0119, Kalax.0115s0012, Kalax.0115s0104,
Kalax.0116s0021, Kalax.0116s0022, Kalax.0116s0038, Kalax.0116s0062, Kalax.0117s0004, Kalax.0117s0071, Kalax.0118s0046, Kalax.0118s0053, Kalax.0119s0003, Kalax.0119s0020, Kalax.0119s0039, Kalax.0120s0020, Kalax.0120s0027, Kalax.0121s0035, Kalax.0122s0010, Kalax.0122s0019, Kalax.0122s0024, Kalax.0123s0034, Kalax.0123s0050, Kalax.0124s0029, Kalax.0124s0035, Kalax.0124s0042, Kalax.0124s0056, Kalax.0124s0065, Kalax.0125s0026,
Kalax.0125s0031, Kalax.0126s0056, Kalax.0127s0045, Kalax.0127s0046, Kalax.0127s0065, Kalax.0128s0014, Kalax.0128s0084, Kalax.0129s0010, Kalax.0129s0058, Kalax.0129s0063, Kalax.0129s0065, Kalax.0130s0046, Kalax.0130s0062, Kalax.0130s0081, Kalax.0130s0103, Kalax.0132s0087, Kalax.0132s0089, Kalax.0134s0055, Kalax.0135s0005, Kalax.0136s0001, Kalax.0136s0020, Kalax.0136s0062, Kalax.0136s0063, Kalax.0137s0007, Kalax.0137s0011,
Kalax.0138s0011, Kalax.0139s0049, Kalax.0139s0068, Kalax.0139s0080, Kalax.0140s0052, Kalax.0140s0065, Kalax.0140s0073, Kalax.0140s0078, Kalax.0140s0094, Kalax.0141s0011, Kalax.0141s0015, Kalax.0141s0016, Kalax.0142s0011, Kalax.0142s0014, Kalax.0142s0069, Kalax.0143s0001, Kalax.0144s0016, Kalax.0144s0028, Kalax.0144s0050, Kalax.0144s0055, Kalax.0145s0052, Kalax.0146s0040, Kalax.0146s0046, Kalax.0146s0066, Kalax.0147s0015,
Kalax.0148s0006, Kalax.0149s0052, Kalax.0150s0017, Kalax.0150s0041, Kalax.0150s0074, Kalax.0151s0023, Kalax.0153s0041, Kalax.0153s0054, Kalax.0154s0002, Kalax.0154s0003, Kalax.0154s0012, Kalax.0154s0033, Kalax.0154s0041, Kalax.0155s0010, Kalax.0155s0034, Kalax.0155s0036, Kalax.0156s0043, Kalax.0157s0018, Kalax.0157s0053, Kalax.0158s0002, Kalax.0158s0014, Kalax.0158s0037, Kalax.0158s0040, Kalax.0158s0076, Kalax.0160s0017,
Kalax.0160s0018, Kalax.0160s0026, Kalax.0161s0023, Kalax.0161s0044, Kalax.0161s0059, Kalax.0162s0005, Kalax.0162s0023, Kalax.0162s0038, Kalax.0162s0101, Kalax.0163s0025, Kalax.0163s0037, Kalax.0164s0019, Kalax.0164s0093, Kalax.0165s0028, Kalax.0165s0045, Kalax.0165s0053, Kalax.0166s0072, Kalax.0167s0018, Kalax.0167s0020, Kalax.0168s0033, Kalax.0168s0036, Kalax.0168s0077, Kalax.0168s0078, Kalax.0169s0037, Kalax.0170s0031,
Kalax.0170s0035, Kalax.0170s0036, Kalax.0171s0030, Kalax.0171s0043, Kalax.0172s0002, Kalax.0172s0003, Kalax.0172s0068, Kalax.0173s0055, Kalax.0174s0013, Kalax.0174s0025, Kalax.0175s0001, Kalax.0175s0013, Kalax.0175s0021, Kalax.0176s0064, Kalax.0177s0039, Kalax.0177s0051, Kalax.0177s0085, Kalax.0178s0007, Kalax.0178s0016, Kalax.0178s0085, Kalax.0178s0087, Kalax.0179s0012, Kalax.0179s0033, Kalax.0179s0036, Kalax.0180s0061,
Kalax.0181s0028, Kalax.0181s0037, Kalax.0181s0047, Kalax.0182s0039, Kalax.0182s0059, Kalax.0183s0050, Kalax.0184s0015, Kalax.0185s0038, Kalax.0186s0004, Kalax.0186s0020, Kalax.0186s0053, Kalax.0186s0060, Kalax.0187s0023, Kalax.0187s0053, Kalax.0188s0012, Kalax.0188s0044, Kalax.0188s0049, Kalax.0189s0013, Kalax.0189s0017, Kalax.0189s0021, Kalax.0189s0061, Kalax.0190s0013, Kalax.0192s0015, Kalax.0192s0027, Kalax.0192s0051,
Kalax.0192s0054, Kalax.0193s0003, Kalax.0194s0028, Kalax.0195s0001, Kalax.0195s0005, Kalax.0195s0021, Kalax.0195s0054, Kalax.0196s0017, Kalax.0196s0018, Kalax.0196s0057, Kalax.0196s0059, Kalax.0196s0095, Kalax.0197s0012, Kalax.0197s0017, Kalax.0198s0009, Kalax.0198s0033, Kalax.0198s0035, Kalax.0199s0003, Kalax.0199s0007, Kalax.0200s0002, Kalax.0200s0031, Kalax.0201s0007, Kalax.0201s0008, Kalax.0201s0012, Kalax.0201s0030,
Kalax.0202s0001, Kalax.0202s0050, Kalax.0204s0010, Kalax.0204s0020, Kalax.0204s0033, Kalax.0204s0045, Kalax.0204s0054, Kalax.0204s0082, Kalax.0204s0083, Kalax.0205s0004, Kalax.0205s0015, Kalax.0205s0041, Kalax.0205s0042, Kalax.0205s0044, Kalax.0206s0045, Kalax.0210s0040, Kalax.0210s0041, Kalax.0210s0045, Kalax.0210s0047, Kalax.0211s0026, Kalax.0211s0031, Kalax.0213s0044, Kalax.0214s0027, Kalax.0215s0014, Kalax.0215s0041,
Kalax.0215s0053, Kalax.0216s0062, Kalax.0216s0069, Kalax.0217s0017, Kalax.0217s0020, Kalax.0217s0021, Kalax.0217s0034, Kalax.0218s0041, Kalax.0218s0064, Kalax.0219s0003, Kalax.0219s0020, Kalax.0220s0010, Kalax.0221s0015, Kalax.0221s0029, Kalax.0222s0001, Kalax.0222s0028, Kalax.0222s0035, Kalax.0222s0038, Kalax.0222s0039, Kalax.0222s0045, Kalax.0223s0005, Kalax.0224s0048, Kalax.0224s0051, Kalax.0226s0032, Kalax.0226s0036,
Kalax.0226s0043, Kalax.0227s0006, Kalax.0229s0020, Kalax.0229s0021, Kalax.0229s0022, Kalax.0229s0030, Kalax.0229s0031, Kalax.0230s0017, Kalax.0230s0025, Kalax.0230s0026, Kalax.0232s0033, Kalax.0233s0057, Kalax.0234s0011, Kalax.0234s0052, Kalax.0234s0053, Kalax.0234s0065, Kalax.0235s0007, Kalax.0235s0030, Kalax.0235s0033, Kalax.0235s0038, Kalax.0236s0043, Kalax.0236s0054, Kalax.0237s0032, Kalax.0238s0013, Kalax.0238s0034,
Kalax.0238s0041, Kalax.0239s0004, Kalax.0239s0005, Kalax.0239s0033, Kalax.0240s0006, Kalax.0240s0018, Kalax.0241s0012, Kalax.0241s0064, Kalax.0241s0068, Kalax.0241s0071, Kalax.0242s0031, Kalax.0242s0035, Kalax.0243s0025, Kalax.0243s0030, Kalax.0243s0034, Kalax.0244s0024, Kalax.0246s0008, Kalax.0246s0009, Kalax.0246s0024, Kalax.0247s0010, Kalax.0247s0031, Kalax.0247s0033, Kalax.0247s0043, Kalax.0248s0023, Kalax.0248s0033,
Kalax.0249s0004, Kalax.0249s0024, Kalax.0249s0026, Kalax.0249s0043, Kalax.0249s0053, Kalax.0250s0008, Kalax.0250s0016, Kalax.0250s0045, Kalax.0250s0051, Kalax.0251s0001, Kalax.0251s0008, Kalax.0251s0009, Kalax.0251s0019, Kalax.0252s0020, Kalax.0253s0064, Kalax.0254s0038, Kalax.0255s0046, Kalax.0256s0026, Kalax.0257s0008, Kalax.0258s0019, Kalax.0258s0073, Kalax.0259s0024, Kalax.0259s0027, Kalax.0260s0014, Kalax.0260s0029,
Kalax.0261s0012, Kalax.0261s0034, Kalax.0262s0001, Kalax.0262s0035, Kalax.0263s0018, Kalax.0263s0027, Kalax.0263s0031, Kalax.0266s0004, Kalax.0266s0025, Kalax.0266s0043, Kalax.0267s0015, Kalax.0267s0018, Kalax.0267s0029, Kalax.0267s0051, Kalax.0268s0051, Kalax.0270s0012, Kalax.0271s0024, Kalax.0271s0027, Kalax.0271s0038, Kalax.0272s0003, Kalax.0273s0061, Kalax.0275s0022, Kalax.0275s0023, Kalax.0275s0028, Kalax.0275s0031,
Kalax.0276s0027, Kalax.0276s0037, Kalax.0277s0052, Kalax.0279s0011, Kalax.0279s0041, Kalax.0279s0055, Kalax.0279s0056, Kalax.0280s0033, Kalax.0280s0046, Kalax.0281s0009, Kalax.0281s0045, Kalax.0282s0012, Kalax.0285s0011, Kalax.0285s0024, Kalax.0285s0033, Kalax.0287s0010, Kalax.0288s0033, Kalax.0289s0002, Kalax.0290s0003, Kalax.0291s0006, Kalax.0291s0025, Kalax.0292s0019, Kalax.0294s0012, Kalax.0294s0013, Kalax.0294s0021,
Kalax.0294s0028, Kalax.0296s0015, Kalax.0296s0046, Kalax.0297s0014, Kalax.0297s0040, Kalax.0297s0041, Kalax.0298s0020, Kalax.0298s0028, Kalax.0298s0030, Kalax.0298s0039, Kalax.0298s0058, Kalax.0298s0059, Kalax.0298s0071, Kalax.0300s0010, Kalax.0300s0030, Kalax.0300s0044, Kalax.0300s0048, Kalax.0301s0008, Kalax.0301s0015, Kalax.0301s0029, Kalax.0302s0044, Kalax.0305s0018, Kalax.0305s0030, Kalax.0305s0038, Kalax.0305s0047,
Kalax.0306s0014, Kalax.0306s0016, Kalax.0308s0007, Kalax.0308s0012, Kalax.0309s0017, Kalax.0310s0001, Kalax.0310s0017, Kalax.0310s0036, Kalax.0310s0040, Kalax.0311s0030, Kalax.0313s0036, Kalax.0314s0030, Kalax.0314s0041, Kalax.0316s0019, Kalax.0317s0032, Kalax.0317s0036, Kalax.0318s0003, Kalax.0319s0010, Kalax.0320s0012, Kalax.0321s0007, Kalax.0322s0030, Kalax.0322s0031, Kalax.0322s0051, Kalax.0322s0052, Kalax.0323s0019,
Kalax.0323s0030, Kalax.0325s0002, Kalax.0325s0022, Kalax.0326s0035, Kalax.0327s0028, Kalax.0327s0042, Kalax.0328s0005, Kalax.0328s0011, Kalax.0328s0030, Kalax.0329s0014, Kalax.0329s0021, Kalax.0329s0027, Kalax.0329s0031, Kalax.0329s0045, Kalax.0329s0050, Kalax.0329s0058, Kalax.0334s0005, Kalax.0334s0017, Kalax.0334s0027, Kalax.0335s0013, Kalax.0336s0027, Kalax.0336s0028, Kalax.0336s0033, Kalax.0338s0011, Kalax.0338s0018,
Kalax.0339s0012, Kalax.0341s0006, Kalax.0343s0007, Kalax.0344s0005, Kalax.0345s0003, Kalax.0345s0011, Kalax.0345s0043, Kalax.0346s0006, Kalax.0347s0014, Kalax.0347s0045, Kalax.0348s0028, Kalax.0348s0032, Kalax.0348s0033, Kalax.0349s0023, Kalax.0351s0017, Kalax.0351s0019, Kalax.0351s0020, Kalax.0352s0018, Kalax.0353s0030, Kalax.0356s0012, Kalax.0357s0006, Kalax.0357s0026, Kalax.0358s0019, Kalax.0358s0026, Kalax.0360s0008,
Kalax.0360s0009, Kalax.0360s0026, Kalax.0360s0058, Kalax.0362s0018, Kalax.0363s0041, Kalax.0365s0020, Kalax.0365s0021, Kalax.0367s0011, Kalax.0367s0015, Kalax.0367s0019, Kalax.0369s0020, Kalax.0369s0030, Kalax.0370s0020, Kalax.0371s0021, Kalax.0371s0047, Kalax.0372s0011, Kalax.0373s0029, Kalax.0373s0034, Kalax.0374s0008, Kalax.0374s0010, Kalax.0374s0016, Kalax.0374s0024, Kalax.0375s0050, Kalax.0376s0001, Kalax.0377s0002,
Kalax.0378s0013, Kalax.0379s0014, Kalax.0379s0024, Kalax.0382s0015, Kalax.0382s0020, Kalax.0383s0018, Kalax.0383s0020, Kalax.0385s0021, Kalax.0385s0036, Kalax.0385s0041, Kalax.0386s0001, Kalax.0387s0021, Kalax.0387s0041, Kalax.0387s0047, Kalax.0387s0054, Kalax.0388s0004, Kalax.0388s0007, Kalax.0388s0039, Kalax.0389s0035, Kalax.0390s0001, Kalax.0391s0017, Kalax.0393s0047, Kalax.0394s0003, Kalax.0394s0036, Kalax.0395s0018,
Kalax.0396s0004, Kalax.0396s0016, Kalax.0397s0005, Kalax.0397s0033, Kalax.0399s0035, Kalax.0400s0008, Kalax.0403s0018, Kalax.0404s0006, Kalax.0404s0010, Kalax.0404s0016, Kalax.0406s0008, Kalax.0407s0015, Kalax.0407s0033, Kalax.0408s0009, Kalax.0408s0018, Kalax.0409s0014, Kalax.0409s0032, Kalax.0410s0022, Kalax.0412s0017, Kalax.0413s0004, Kalax.0413s0009, Kalax.0413s0016, Kalax.0414s0007, Kalax.0415s0020, Kalax.0415s0031,
Kalax.0417s0022, Kalax.0417s0036, Kalax.0418s0011, Kalax.0418s0017, Kalax.0418s0029, Kalax.0420s0021, Kalax.0420s0023, Kalax.0423s0011, Kalax.0424s0013, Kalax.0425s0014, Kalax.0425s0019, Kalax.0426s0006, Kalax.0426s0037, Kalax.0427s0006, Kalax.0428s0018, Kalax.0429s0011, Kalax.0430s0032, Kalax.0431s0003, Kalax.0431s0026, Kalax.0432s0001, Kalax.0434s0029, Kalax.0435s0001, Kalax.0435s0007, Kalax.0435s0040, Kalax.0437s0007,
Kalax.0437s0028, Kalax.0439s0043, Kalax.0440s0021, Kalax.0440s0029, Kalax.0441s0009, Kalax.0441s0023, Kalax.0441s0042, Kalax.0441s0049, Kalax.0442s0011, Kalax.0442s0043, Kalax.0444s0003, Kalax.0445s0007, Kalax.0445s0039, Kalax.0446s0015, Kalax.0447s0029, Kalax.0448s0014, Kalax.0449s0014, Kalax.0449s0022, Kalax.0449s0032, Kalax.0451s0035, Kalax.0451s0052, Kalax.0451s0061, Kalax.0454s0015, Kalax.0455s0002, Kalax.0461s0028,
Kalax.0462s0008, Kalax.0462s0027, Kalax.0462s0036, Kalax.0463s0003, Kalax.0466s0003, Kalax.0467s0003, Kalax.0467s0004, Kalax.0469s0010, Kalax.0470s0013, Kalax.0471s0014, Kalax.0471s0015, Kalax.0471s0025, Kalax.0471s0028, Kalax.0472s0009, Kalax.0472s0024, Kalax.0473s0009, Kalax.0473s0022, Kalax.0473s0032, Kalax.0473s0035, Kalax.0474s0001, Kalax.0474s0028, Kalax.0475s0016, Kalax.0476s0017, Kalax.0476s0018, Kalax.0476s0027,
Kalax.0476s0028, Kalax.0480s0014, Kalax.0481s0002, Kalax.0481s0019, Kalax.0481s0029, Kalax.0481s0032, Kalax.0482s0008, Kalax.0483s0014, Kalax.0485s0015, Kalax.0485s0026, Kalax.0486s0014, Kalax.0488s0007, Kalax.0489s0003, Kalax.0489s0010, Kalax.0489s0016, Kalax.0493s0035, Kalax.0493s0036, Kalax.0495s0021, Kalax.0497s0033, Kalax.0499s0011, Kalax.0500s0014, Kalax.0501s0017, Kalax.0502s0028, Kalax.0503s0002, Kalax.0503s0009,
Kalax.0503s0029, Kalax.0508s0011, Kalax.0509s0007, Kalax.0509s0014, Kalax.0509s0028, Kalax.0509s0029, Kalax.0513s0018, Kalax.0514s0016, Kalax.0514s0029, Kalax.0514s0031, Kalax.0516s0014, Kalax.0519s0005, Kalax.0522s0010, Kalax.0522s0015, Kalax.0522s0019, Kalax.0524s0004, Kalax.0525s0003, Kalax.0526s0008, Kalax.0527s0008, Kalax.0527s0030, Kalax.0528s0002, Kalax.0528s0014, Kalax.0529s0017, Kalax.0530s0011, Kalax.0530s0014,
Kalax.0532s0001, Kalax.0532s0011, Kalax.0532s0027, Kalax.0533s0014, Kalax.0534s0003, Kalax.0536s0018, Kalax.0537s0010, Kalax.0537s0017, Kalax.0540s0005, Kalax.0541s0016, Kalax.0541s0024, Kalax.0543s0037, Kalax.0544s0006, Kalax.0544s0025, Kalax.0544s0037, Kalax.0545s0014, Kalax.0549s0001, Kalax.0550s0026, Kalax.0552s0028, Kalax.0555s0017, Kalax.0559s0029, Kalax.0560s0003, Kalax.0563s0011, Kalax.0566s0021, Kalax.0566s0025,
Kalax.0567s0007, Kalax.0570s0008, Kalax.0571s0009, Kalax.0573s0007, Kalax.0574s0010, Kalax.0575s0008, Kalax.0577s0011, Kalax.0578s0008, Kalax.0579s0023, Kalax.0584s0007, Kalax.0585s0013, Kalax.0586s0013, Kalax.0586s0027, Kalax.0587s0003, Kalax.0588s0004, Kalax.0589s0021, Kalax.0591s0018, Kalax.0593s0012, Kalax.0595s0008, Kalax.0600s0023, Kalax.0602s0010, Kalax.0605s0003, Kalax.0605s0009, Kalax.0605s0023, Kalax.0608s0020,
Kalax.0608s0039, Kalax.0611s0004, Kalax.0613s0002, Kalax.0616s0005, Kalax.0616s0018, Kalax.0617s0008, Kalax.0618s0009, Kalax.0620s0013, Kalax.0621s0019, Kalax.0622s0026, Kalax.0625s0019, Kalax.0628s0002, Kalax.0628s0020, Kalax.0629s0005, Kalax.0630s0013, Kalax.0633s0015, Kalax.0634s0002, Kalax.0634s0003, Kalax.0634s0005, Kalax.0635s0005, Kalax.0635s0021, Kalax.0637s0003, Kalax.0637s0019, Kalax.0637s0020, Kalax.0638s0001,
Kalax.0638s0022, Kalax.0640s0003, Kalax.0640s0005, Kalax.0640s0009, Kalax.0641s0004, Kalax.0641s0008, Kalax.0641s0013, Kalax.0643s0016, Kalax.0643s0017, Kalax.0643s0033, Kalax.0644s0027, Kalax.0646s0001, Kalax.0648s0011, Kalax.0649s0014, Kalax.0649s0015, Kalax.0650s0007, Kalax.0655s0018, Kalax.0658s0003, Kalax.0659s0013, Kalax.0662s0004, Kalax.0662s0008, Kalax.0665s0006, Kalax.0665s0017, Kalax.0666s0012, Kalax.0668s0013,
Kalax.0669s0027, Kalax.0670s0011, Kalax.0670s0037, Kalax.0671s0013, Kalax.0672s0013, Kalax.0672s0026, Kalax.0673s0001, Kalax.0677s0018, Kalax.0681s0006, Kalax.0683s0001, Kalax.0685s0014, Kalax.0688s0015, Kalax.0688s0016, Kalax.0691s0018, Kalax.0693s0018, Kalax.0693s0019, Kalax.0696s0015, Kalax.0700s0006, Kalax.0701s0008, Kalax.0703s0019, Kalax.0704s0014, Kalax.0704s0026, Kalax.0706s0017, Kalax.0708s0017, Kalax.0713s0021,
Kalax.0718s0013, Kalax.0720s0022, Kalax.0722s0003, Kalax.0723s0005, Kalax.0733s0013, Kalax.0735s0004, Kalax.0735s0015, Kalax.0737s0001, Kalax.0738s0003, Kalax.0739s0006, Kalax.0739s0022, Kalax.0742s0009, Kalax.0745s0013, Kalax.0749s0010, Kalax.0750s0004, Kalax.0750s0006, Kalax.0751s0009, Kalax.0751s0012, Kalax.0752s0006, Kalax.0752s0023, Kalax.0755s0003, Kalax.0756s0006, Kalax.0756s0016, Kalax.0757s0020, Kalax.0758s0019,
Kalax.0762s0018, Kalax.0765s0017, Kalax.0767s0018, Kalax.0767s0020, Kalax.0768s0010, Kalax.0774s0006, Kalax.0775s0018, Kalax.0776s0014, Kalax.0777s0015, Kalax.0778s0009, Kalax.0779s0009, Kalax.0779s0010, Kalax.0781s0003, Kalax.0785s0009, Kalax.0789s0002, Kalax.0791s0014, Kalax.0794s0006, Kalax.0797s0011, Kalax.0798s0005, Kalax.0801s0007, Kalax.0802s0007, Kalax.0803s0003, Kalax.0804s0012, Kalax.0805s0010, Kalax.0807s0015,
Kalax.0809s0004, Kalax.0809s0007, Kalax.0809s0013, Kalax.0818s0005, Kalax.0818s0009, Kalax.0821s0001, Kalax.0822s0014, Kalax.0825s0006, Kalax.0825s0007, Kalax.0826s0004, Kalax.0826s0006, Kalax.0829s0001, Kalax.0832s0001, Kalax.0834s0001, Kalax.0835s0015, Kalax.0835s0016, Kalax.0835s0018, Kalax.0836s0009, Kalax.0837s0010, Kalax.0837s0012, Kalax.0837s0013, Kalax.0839s0017, Kalax.0844s0005, Kalax.0845s0004, Kalax.0847s0012,
Kalax.0850s0009, Kalax.0850s0012, Kalax.0851s0005, Kalax.0852s0005, Kalax.0853s0008, Kalax.0854s0002, Kalax.0856s0020, Kalax.0858s0004, Kalax.0858s0005, Kalax.0858s0013, Kalax.0859s0003, Kalax.0859s0009, Kalax.0860s0013, Kalax.0860s0014, Kalax.0870s0006, Kalax.0871s0005, Kalax.0872s0015, Kalax.0874s0009, Kalax.0875s0001, Kalax.0885s0006, Kalax.0885s0013, Kalax.0888s0003, Kalax.0888s0008, Kalax.0889s0013, Kalax.0892s0012,
Kalax.0898s0015, Kalax.0901s0005, Kalax.0904s0002, Kalax.0904s0005, Kalax.0904s0008, Kalax.0905s0010, Kalax.0905s0022, Kalax.0910s0003, Kalax.0912s0007, Kalax.0919s0003, Kalax.0921s0002, Kalax.0922s0002, Kalax.0922s0008, Kalax.0928s0005, Kalax.0928s0010, Kalax.0930s0012, Kalax.0938s0012, Kalax.0938s0015, Kalax.0939s0008, Kalax.0945s0008, Kalax.0947s0008, Kalax.0947s0018, Kalax.0949s0008, Kalax.0955s0003, Kalax.0956s0001,
Kalax.0956s0002, Kalax.0958s0007, Kalax.0958s0009, Kalax.0959s0001, Kalax.0962s0003, Kalax.0963s0012, Kalax.0963s0015, Kalax.0972s0007, Kalax.0973s0006, Kalax.0974s0008, Kalax.0988s0001, Kalax.0989s0008, Kalax.0990s0005, Kalax.0991s0007, Kalax.0991s0008, Kalax.0996s0005, Kalax.0998s0010, Kalax.0998s0014, Kalax.1002s0004, Kalax.1002s0012, Kalax.1006s0007, Kalax.1006s0012, Kalax.1007s0009, Kalax.1011s0008, Kalax.1012s0012,
Kalax.1014s0002, Kalax.1014s0008, Kalax.1021s0002, Kalax.1027s0004, Kalax.1031s0006, Kalax.1033s0010, Kalax.1034s0007, Kalax.1044s0009, Kalax.1044s0012, Kalax.1055s0009, Kalax.1058s0002, Kalax.1062s0006, Kalax.1065s0002, Kalax.1067s0002, Kalax.1075s0009, Kalax.1085s0007, Kalax.1088s0009, Kalax.1097s0001, Kalax.1102s0003, Kalax.1103s0007, Kalax.1107s0011, Kalax.1108s0007, Kalax.1111s0003, Kalax.1113s0003, Kalax.1114s0003,
Kalax.1118s0006, Kalax.1126s0005, Kalax.1131s0006, Kalax.1135s0002, Kalax.1139s0005, Kalax.1140s0009, Kalax.1143s0008, Kalax.1148s0005, Kalax.1150s0005, Kalax.1150s0012, Kalax.1151s0002, Kalax.1165s0006, Kalax.1167s0009, Kalax.1171s0006, Kalax.1180s0007, Kalax.1182s0008, Kalax.1183s0012, Kalax.1184s0005, Kalax.1190s0007, Kalax.1205s0003, Kalax.1214s0001, Kalax.1216s0002, Kalax.1216s0006, Kalax.1217s0008, Kalax.1221s0002,
Kalax.1225s0003, Kalax.1227s0004, Kalax.1228s0002, Kalax.1231s0003, Kalax.1246s0003, Kalax.1263s0007, Kalax.1273s0002, Kalax.1284s0002, Kalax.1284s0007, Kalax.1285s0002, Kalax.1295s0001, Kalax.1296s0007, Kalax.1299s0003, Kalax.1303s0006, Kalax.1305s0006, Kalax.1310s0004, Kalax.1314s0004, Kalax.1315s0001, Kalax.1321s0003, Kalax.1322s0004, Kalax.1341s0002, Kalax.1343s0005, Kalax.1350s0001, Kalax.1356s0005, Kalax.1361s0005,
Kalax.1363s0005, Kalax.1366s0005, Kalax.1372s0002, Kalax.1377s0001, Kalax.1380s0005, Kalax.1390s0005, Kalax.1397s0003, Kalax.1412s0004, Kalax.1419s0001, Kalax.1425s0005, Kalax.1430s0001, Kalax.1434s0004, Kalax.1436s0004, Kalax.1454s0004, Kalax.1458s0006, Kalax.1459s0003, Kalax.1472s0008, Kalax.1474s0001, Kalax.1479s0001, Kalax.1521s0003, Kalax.1528s0001, Kalax.1528s0002, Kalax.1531s0004, Kalax.1536s0004, Kalax.1553s0002,
Kalax.1560s0003, Kalax.1560s0005, Kalax.1614s0003, Kalax.1632s0003, Kalax.1676s0002, Kalax.1698s0005, Kalax.1719s0001, Kalax.1729s0002, Kalax.1739s0001, Kalax.1772s0001, Kalax.1772s0002, Kalax.1803s0001, Kalax.1867s0001, Kalax.1877s0002, Kalax.1884s0001, Kalax.1899s0001, Kalax.1910s0002, Kalax.1921s0001, Kalax.1921s0002, Kalax.2062s0001, Kalax.2191s0001, Kalax.2394s0001, Kalax.2661s0001
